# RNA processing > pre-mRNA splicing > U2-type-intron-specific major spliceosome > U2 small nuclear ribonucleoprotein particle (snRNP) > pre-mRNA splicing factor (PHF5)

Organism: Spirodela polyrhiza
Source: MapMan bin assignment (PLAZA 5.0)

Genes assigned to this bin (1):
- Spipo16G0005600

Identifier: 16.2.1.2.5
Parent bin: RNA processing > pre-mRNA splicing > U2-type-intron-specific major spliceosome > U2 small nuclear ribonucleoprotein particle (snRNP)
